# Alanine, aspartate and glutamate metabolism - Alcaligenes ammonioxydans
KEGG pathway aamm00250
Organism: Alcaligenes ammonioxydans (Prokaryotes > Bacteria > Betaproteobacteria > Alcaligenes)
Derived from the reference map by orthology, which does not show that the pathway is active here.
Class: Metabolism > Amino acid metabolism

GABA (gamma-Aminobutyrate) shunt (module M00027, partly present)
(1) L-Glutamate => 4-Aminobutanoate. L-Glutamate <=> 4-Aminobutanoate + CO2 (R00261, EC 4.1.1.15). Catalysed by glutamate decarboxylase: FE795_05660.
(2) 4-Aminobutanoate <=> Succinate semialdehyde. Reaction R01648 or R10178. No gene is listed for this step.
(3) Succinate semialdehyde => Succinate. Succinate semialdehyde + NAD+ + H2O <=> Succinate + NADH + H+ (R00713, EC 1.2.1.16). Catalysed by succinate-semialdehyde dehydrogenase / glutarate-semialdehyde dehydrogenase: FE795_12850, FE795_16790. Alternatively: Succinate semialdehyde + NADP+ + H2O <=> Succinate + NADPH + H+ (R00714, EC 1.2.1.16, 1.2.1.79). Catalysed by succinate-semialdehyde dehydrogenase / glutarate-semialdehyde dehydrogenase: FE795_12850, FE795_16790.

Further reactions
  L-Glutamate <=> Ammonia + 2-Oxoglutarate. L-Glutamate + NAD+ + H2O <=> 2-Oxoglutarate + Ammonia + NADH + H+ (R00243, EC 1.4.1.3). Catalysed by glutamate dehydrogenase (NAD(P)+): FE795_00995.
  L-Glutamate <=> Ammonia + 2-Oxoglutarate. L-Glutamate + NADP+ + H2O <=> 2-Oxoglutarate + Ammonia + NADPH + H+ (R00248, EC 1.4.1.13, 1.4.1.3, 1.4.1.4). Catalysed by glutamate dehydrogenase (NAD(P)+): FE795_00995; glutamate dehydrogenase (NADP+): gdhA (FE795_10925); glutamate synthase (NADPH) large chain: FE795_01700; glutamate synthase (NADPH) small chain: FE795_01695.
  L-Glutamine + 2-Oxoglutarate => L-Glutamate. 2 L-Glutamate + NADP+ <=> L-Glutamine + 2-Oxoglutarate + NADPH + H+ (R00114, EC 1.4.1.13). Catalysed by glutamate synthase (NADPH) large chain: FE795_01700; glutamate synthase (NADPH) small chain: FE795_01695.
  L-Glutamate => L-Glutamine. ATP + L-Glutamate + Ammonia <=> ADP + Orthophosphate + L-Glutamine (R00253, EC 6.3.1.2). Catalysed by glutamine synthetase: glnA (FE795_08655).
  L-Glutamine => Ammonia + L-Glutamate. L-Glutamine + H2O <=> L-Glutamate + Ammonia (R00256, EC 6.3.5.5). Catalysed by carbamoyl-phosphate synthase large subunit: carB (FE795_04140); carbamoyl-phosphate synthase small subunit: carA (FE795_04135).
  L-Glutamine => Carbamoyl phosphate. 2 ATP + L-Glutamine + HCO3- + H2O <=> 2 ADP + Orthophosphate + L-Glutamate + Carbamoyl phosphate (R00575, EC 6.3.5.5). Catalysed by carbamoyl-phosphate synthase large subunit: carB; carbamoyl-phosphate synthase small subunit: carA.
  L-Glutamine => D-Glucosamine 6-phosphate. L-Glutamine + D-Fructose 6-phosphate <=> L-Glutamate + D-Glucosamine 6-phosphate (R00768, EC 2.6.1.16). Catalysed by glutamine---fructose-6-phosphate transaminase (isomerizing): glmS (FE795_16205).
  L-Glutamine => 5-Phosphoribosylamine. 5-Phosphoribosylamine + Diphosphate + L-Glutamate <=> L-Glutamine + 5-Phospho-alpha-D-ribose 1-diphosphate + H2O (R01072, EC 2.4.2.14). Catalysed by amidophosphoribosyltransferase: purF (FE795_09660).
  (S)-1-Pyrroline-5-carboxylate <=> L-Glutamate. (S)-1-Pyrroline-5-carboxylate + NAD+ + 2 H2O <=> L-Glutamate + NADH + H+ (R00707, EC 1.2.1.88). Catalysed by RHH-type transcriptional regulator, proline utilization regulon repressor / proline dehydrogenase / delta 1-pyrroline-5-carboxylate dehydrogenase: putA (FE795_06835).
  (S)-1-Pyrroline-5-carboxylate <=> L-Glutamate. (S)-1-Pyrroline-5-carboxylate + NADP+ + 2 H2O <=> L-Glutamate + NADPH + H+ (R00708, EC 1.2.1.88). Catalysed by RHH-type transcriptional regulator, proline utilization regulon repressor / proline dehydrogenase / delta 1-pyrroline-5-carboxylate dehydrogenase: putA.
  L-Alanine <=> Pyruvate. L-Alanine + 2-Oxoglutarate <=> Pyruvate + L-Glutamate (R00258, EC 2.6.1.2). Catalysed by alanine-synthesizing transaminase: FE795_11335.
  L-Aspartate <=> Oxaloacetate. L-Aspartate + 2-Oxoglutarate <=> Oxaloacetate + L-Glutamate (R00355, EC 2.6.1.1). Catalysed by aspartate aminotransferase: FE795_00155.
  L-Aspartate => Oxaloacetate. L-Aspartate + H2O + Oxygen <=> Oxaloacetate + Ammonia + Hydrogen peroxide (R00357, EC 1.4.3.16). Catalysed by L-aspartate oxidase: nadB (FE795_07615).
  L-Asparagine => L-Aspartate. L-Asparagine + H2O <=> L-Aspartate + Ammonia (R00485, EC 3.5.1.1). Catalysed by L-asparaginase: FE795_00970.
  L-Aspartate => Fumarate. L-Aspartate <=> Fumarate + Ammonia (R00490, EC 4.3.1.1). Catalysed by aspartate ammonia-lyase: FE795_08540, aspA (FE795_13185).
  L-Aspartate => N6-(1,2-Dicarboxyethyl)-AMP. GTP + IMP + L-Aspartate <=> GDP + Orthophosphate + N6-(1,2-Dicarboxyethyl)-AMP (R01135, EC 6.3.4.4). Catalysed by adenylosuccinate synthase: FE795_10750.
  N6-(1,2-Dicarboxyethyl)-AMP => Fumarate. N6-(1,2-Dicarboxyethyl)-AMP <=> Fumarate + AMP (R01083, EC 4.3.2.2). Catalysed by adenylosuccinate lyase: purB (FE795_11535).
  L-Aspartate => N-Carbamoyl-L-aspartate. Carbamoyl phosphate + L-Aspartate <=> Orthophosphate + N-Carbamoyl-L-aspartate (R01397, EC 2.1.3.2). Catalysed by aspartate carbamoyltransferase catalytic subunit: FE795_10315.
  L-Aspartate => N-(L-Arginino)succinate. ATP + L-Citrulline + L-Aspartate <=> AMP + Diphosphate + N-(L-Arginino)succinate (R01954, EC 6.3.4.5). Catalysed by argininosuccinate synthase: argG (FE795_06650).
  N-(L-Arginino)succinate => Fumarate. N-(L-Arginino)succinate <=> Fumarate + L-Arginine (R01086, EC 4.3.2.1). Catalysed by argininosuccinate lyase: argH (FE795_09895).
